EMBL GEMs Nocardia paucivorans NBRC 100373: Transport, Inner Membrane
Organism: Nocardia paucivorans NBRC 100373
93 reactions and 37 genes.
The model file names no subsystems; reactions are grouped by the subsystem or pathway that their identifiers have in BiGG, VMH, KEGG or MetaCyc, so a group may be only a fragment of its pathway.

1. 1,2 diacylglycerol transport via flipping (periplasm to cytoplasm, n-C18:0)
   1,2-Diacyl-sn-glycerol (dioctadecanoyl, n-C18:0) [periplasm] → 1,2-Diacyl-sn-glycerol (dioctadecanoyl, n-C18:0) [cytosol]

2. 2-Acyl-sn-glycero-3-phosphatidate (n-C12:0) transporter via facilitated diffusion (periplasm)
   2-dodecanoyl-sn-glycerol 3-phosphate [periplasm] → 2-dodecanoyl-sn-glycerol 3-phosphate [cytosol]

3. 2-Acyl-sn-glycero-3-phosphatidate (n-C14:0) transporter via facilitated diffusion (periplasm)
   2-tetradecanoyl-sn-glycerol 3-phosphate [periplasm] → 2-tetradecanoyl-sn-glycerol 3-phosphate [cytosol]

4. 2-Acyl-sn-glycero-3-phosphatidate (n-C16:0) transporter via facilitated diffusion (periplasm)
   2-hexadecanoyl-sn-glycerol 3-phosphate [periplasm] → 2-hexadecanoyl-sn-glycerol 3-phosphate [cytosol]

5. 2-Acyl-sn-glycero-3-phosphatidate (n-C16:1) transporter via facilitated diffusion (periplasm)
   2-hexadec-9-enoyl-sn-glycerol 3-phosphate [periplasm] → 2-hexadec-9-enoyl-sn-glycerol 3-phosphate [cytosol]

6. 2-Acyl-sn-glycero-3-phosphatidate (n-C18:1) transporter via facilitated diffusion (periplasm)
   2-octadec-11-enoyl-sn-glycerol 3-phosphate [periplasm] → 2-octadec-11-enoyl-sn-glycerol 3-phosphate [cytosol]

7. 2-Acyl-sn-glycero-3-phosphoethanolamine (n-C12:0) transporter via facilitated diffusion (periplasm)
   2-Acyl-sn-glycero-3-phosphoethanolamine (n-C12:0) [periplasm] → 2-Acyl-sn-glycero-3-phosphoethanolamine (n-C12:0) [cytosol]

8. 2-Acyl-sn-glycero-3-phosphoethanolamine (n-C14:0) transporter via facilitated diffusion (periplasm)
   2-Acyl-sn-glycero-3-phosphoethanolamine (n-C14:0) [periplasm] → 2-Acyl-sn-glycero-3-phosphoethanolamine (n-C14:0) [cytosol]

9. 2-Acyl-sn-glycero-3-phosphoethanolamine (n-C14:1) transporter via facilitated diffusion (periplasm)
   2-Acyl-sn-glycero-3-phosphoethanolamine (n-C14:1) [periplasm] → 2-Acyl-sn-glycero-3-phosphoethanolamine (n-C14:1) [cytosol]

10. 2-Acyl-sn-glycero-3-phosphoethanolamine (n-C16:0) transporter via facilitated diffusion (periplasm)
   2-Acyl-sn-glycero-3-phosphoethanolamine (n-C16:0) [periplasm] → 2-Acyl-sn-glycero-3-phosphoethanolamine (n-C16:0) [cytosol]

11. 2-Acyl-sn-glycero-3-phosphoethanolamine (n-C16:1) transporter via facilitated diffusion (periplasm)
   2-Acyl-sn-glycero-3-phosphoethanolamine (n-C16:1) [periplasm] → 2-Acyl-sn-glycero-3-phosphoethanolamine (n-C16:1) [cytosol]

12. 2-Acyl-sn-glycero-3-phosphoethanolamine (n-C18:0) transporter via facilitated diffusion (periplasm)
   2-Acyl-sn-glycero-3-phosphoethanolamine (n-C18:0) [periplasm] → 2-Acyl-sn-glycero-3-phosphoethanolamine (n-C18:0) [cytosol]

13. 2-Acyl-sn-glycero-3-phosphoethanolamine (n-C18:1) transporter via facilitated diffusion (periplasm)
   2-Acyl-sn-glycero-3-phosphoethanolamine (n-C18:1) [periplasm] → 2-Acyl-sn-glycero-3-phosphoethanolamine (n-C18:1) [cytosol]

14. 2-Acyl-sn-glycero-3-phosphoglycerol (n-C12:0) transporter via facilitated diffusion (periplasm)
   2-Acyl-sn-glycero-3-phosphoglycerol (n-C12:0) [periplasm] → 2-Acyl-sn-glycero-3-phosphoglycerol (n-C12:0) [cytosol]

15. 2-Acyl-sn-glycero-3-phosphoglycerol (n-C14:0) transporter via facilitated diffusion (periplasm)
   2-Acyl-sn-glycero-3-phosphoglycerol (n-C14:0) [periplasm] → 2-Acyl-sn-glycero-3-phosphoglycerol (n-C14:0) [cytosol]

16. 2-Acyl-sn-glycero-3-phosphoglycerol (n-C14:1) transporter via facilitated diffusion (periplasm)
   2-Acyl-sn-glycero-3-phosphoglycerol (n-C14:1) [periplasm] → 2-Acyl-sn-glycero-3-phosphoglycerol (n-C14:1) [cytosol]

17. 2-Acyl-sn-glycero-3-phosphoglycerol (n-C16:0) transporter via facilitated diffusion (periplasm)
   2-Acyl-sn-glycero-3-phosphoglycerol (n-C16:0) [periplasm] → 2-Acyl-sn-glycero-3-phosphoglycerol (n-C16:0) [cytosol]

18. 2-Acyl-sn-glycero-3-phosphoglycerol (n-C16:1) transporter via facilitated diffusion (periplasm)
   2-Acyl-sn-glycero-3-phosphoglycerol (n-C16:1) [periplasm] → 2-Acyl-sn-glycero-3-phosphoglycerol (n-C16:1) [cytosol]

19. 2-Acyl-sn-glycero-3-phosphoglycerol (n-C18:0) transporter via facilitated diffusion (periplasm)
   2-Acyl-sn-glycero-3-phosphoglycerol (n-C18:0) [periplasm] → 2-Acyl-sn-glycero-3-phosphoglycerol (n-C18:0) [cytosol]

20. 2-Acyl-sn-glycero-3-phosphoglycerol (n-C18:1) transporter via facilitated diffusion (periplasm)
   2-Acyl-sn-glycero-3-phosphoglycerol (n-C18:1) [periplasm] → 2-Acyl-sn-glycero-3-phosphoglycerol (n-C18:1) [cytosol]

21. 3OXOADPt LPAREN pp RPAREN
   H+ [periplasm] + 3-Oxoadipate [periplasm] ⇌ H+ [cytosol] + 3-Oxoadipate [cytosol]
   Genes: WP_040791643.1

22. 2-oxoglutarate reversible transport via symport (periplasm)
   2-Oxoglutarate [periplasm] + H+ [periplasm] ⇌ 2-Oxoglutarate [cytosol] + H+ [cytosol]
   Genes: WP_040791643.1

23. L-alanine transport in via proton symport (periplasm)
   L-Alanine [periplasm] + H+ [periplasm] → L-Alanine [cytosol] + H+ [cytosol]
   Genes: WP_040793821.1

24. L-arginine transport via ABC system (periplasm), EC 3.6.3.21
   ATP [cytosol] + H2O [cytosol] + L-Arginine [periplasm] → ADP [cytosol] + L-Arginine [cytosol] + H+ [cytosol] + Phosphate [cytosol]
   Genes: WP_040790719.1 and WP_083874310.1

25. Arsenite transporter via sodium antiport (periplasm)
   Arsenite [cytosol] + Sodium [periplasm] → Sodium [cytosol] + Arsenite [periplasm]
   Genes: WP_040793575.1

26. Arsenite efflux via ATP hydrolysis (periplasm), EC 3.6.3.16
   Arsenite [cytosol] + ATP [cytosol] + H2O [cytosol] → ADP [cytosol] + H+ [cytosol] + Phosphate [cytosol] + Arsenite [periplasm]
   Genes: WP_051133725.1

27. Beta-alanine transport in via proton symport (periplasm)
   Beta-Alanine [periplasm] + H+ [periplasm] → Beta-Alanine [cytosol] + H+ [cytosol]
   Genes: WP_040793821.1

28. Butanesulfonate transport via ABC system (periplasm)
   ATP [cytosol] + H2O [cytosol] + Butanesulfonate [periplasm] → ADP [cytosol] + Butanesulfonate [cytosol] + H+ [cytosol] + Phosphate [cytosol]
   Genes: (WP_040789048.1 and WP_040792496.1 and WP_040792498.1) or (WP_040792496.1 and WP_040792498.1 and WP_040792504.1) or (WP_040792496.1 and WP_040792498.1 and WP_051133148.1) or (WP_040792504.1 and WP_051133417.1 and WP_083874622.1)

29. Calcium transport via ABC system (periplasm), EC 3.6.3.8
   ATP [cytosol] + H2O [cytosol] + Calcium [periplasm] → ADP [cytosol] + Calcium [cytosol] + H+ [cytosol] + Phosphate [cytosol]
   Genes: WP_040790141.1 or WP_083874174.1

30. Catechol transport via diffusion   periplasm
   Catechol [periplasm] ⇌ Catechol [cytosol]

31. Cellobiose transport via PEPPyr PTS
   Phosphoenolpyruvate [cytosol] + Cellobiose [extracellular space] → Pyruvate [cytosol] + 6pgg c [cytosol]

32. Choline transport via ABC system (periplasm)
   ATP [cytosol] + H2O [cytosol] + Choline [periplasm] → ADP [cytosol] + Choline [cytosol] + H+ [cytosol] + Phosphate [cytosol]
   Genes: WP_040791898.1 and WP_040791997.1 and WP_085995222.1

33. L-carnitine transport via ABC system (periplasm)
   ATP [cytosol] + H2O [cytosol] + L-Carnitine [periplasm] → ADP [cytosol] + L-Carnitine [cytosol] + H+ [cytosol] + Phosphate [cytosol]
   Genes: WP_040791898.1 and WP_040791997.1 and WP_085995222.1

34. L-carnitine outward transport (H+ antiport)
   L-Carnitine [periplasm] + H+ [periplasm] ⇌ L-Carnitine [cytosol] + H+ [cytosol]
   Genes: WP_083874537.1

35. D-carnitine outward transport (H+ antiport)
   D-Carnitine [periplasm] + H+ [periplasm] ⇌ D-Carnitine [cytosol] + H+ [cytosol]
   Genes: WP_083874537.1

36. Crotonobetaine transport via ABC system (periplasm)
   ATP [cytosol] + H2O [cytosol] + Crotonobetaine [periplasm] → ADP [cytosol] + Crotonobetaine [cytosol] + H+ [cytosol] + Phosphate [cytosol]

37. Cronobetaine outward transport (H+ antiport)
   Crotonobetaine [periplasm] + H+ [periplasm] ⇌ Crotonobetaine [cytosol] + H+ [cytosol]
   Genes: WP_083874537.1

38. L-cysteine export via facilitated transport
   L-Cysteine [cytosol] → L-Cysteine [periplasm]
   Genes: WP_083874172.1

39. D-alanine transport in via proton symport (periplasm)
   D-Alanine [periplasm] + H+ [periplasm] → D-Alanine [cytosol] + H+ [cytosol]
   Genes: WP_040793821.1

40. D-serine transport in via proton symport (periplasm)
   H+ [periplasm] + D-Serine [periplasm] → H+ [cytosol] + D-Serine [cytosol]
   Genes: WP_040793821.1

41. Ethanesulfonate transport via ABC system (periplasm)
   ATP [cytosol] + H2O [cytosol] + Ethanesulfonate [periplasm] → ADP [cytosol] + Ethanesulfonate [cytosol] + H+ [cytosol] + Phosphate [cytosol]
   Genes: (WP_040789048.1 and WP_040792496.1 and WP_040792498.1) or (WP_040792496.1 and WP_040792498.1 and WP_040792504.1) or (WP_040792496.1 and WP_040792498.1 and WP_051133148.1) or (WP_040792496.1 and WP_040792502.1 and WP_040792504.1)

42. Iron (III) transport via ABC system (GTP) (periplasm)
   GTP [cytosol] + H2O [cytosol] + Fe3+ [periplasm] → Fe3+ [cytosol] + GDP [cytosol] + H+ [cytosol] + Phosphate [cytosol]
   Genes: WP_051133233.1

43. Enterochelin transport2 via ABC system periplasm
   ATP [cytosol] + Enterochelin [cytosol] + H2O [cytosol] → ADP [cytosol] + H+ [cytosol] + Phosphate [cytosol] + Enterochelin [periplasm]
   Genes: WP_040791830.1

44. Formamide transport
   Formamide [cytosol] ⇌ Formamide [periplasm]

45. Glycine betaine transport via ABC system (periplasm)
   ATP [cytosol] + H2O [cytosol] + Glycine betaine [periplasm] → ADP [cytosol] + Glycine betaine [cytosol] + H+ [cytosol] + Phosphate [cytosol]
   Genes: WP_040791898.1 and WP_040791997.1 and WP_085995222.1

46. Glycine betaine transport via proton symport (periplasm)
   Glycine betaine [periplasm] + H+ [periplasm] → Glycine betaine [cytosol] + H+ [cytosol]
   Genes: WP_083874537.1

47. Glycolate transport via proton symport, reversible (periplasm)
   Glycolate [periplasm] + H+ [periplasm] ⇌ Glycolate [cytosol] + H+ [cytosol]
   Genes: WP_040791207.1

48. Glycine transport in via proton symport (periplasm)
   Glycine [periplasm] + H+ [periplasm] → Glycine [cytosol] + H+ [cytosol]
   Genes: WP_040793821.1

49. Reduced glutathione via ABC system (periplasm)
   ATP [cytosol] + H2O [cytosol] + Reduced glutathione [periplasm] → ADP [cytosol] + Reduced glutathione [cytosol] + H+ [cytosol] + Phosphate [cytosol]
   Genes: WP_040788055.1 and WP_040788056.1 and WP_040793780.1 and WP_051132749.1

50. H2O transport via diffusion (periplasm)
   H2O [periplasm] ⇌ H2O [cytosol]
   Genes: WP_040789567.1 (can also be spontaneous)

51. Hexanoate transport via proton symport, reversible (periplasm)
   H+ [periplasm] + Hexanoate (n-C6:0) [periplasm] ⇌ H+ [cytosol] + Hexanoate (n-C6:0) [cytosol]

52. Isethionate transport via ABC system (periplasm)
   ATP [cytosol] + H2O [cytosol] + Isethionic acid [periplasm] → ADP [cytosol] + H+ [cytosol] + Isethionic acid [cytosol] + Phosphate [cytosol]
   Genes: (WP_040789048.1 and WP_040792496.1 and WP_040792498.1) or (WP_040792496.1 and WP_040792498.1 and WP_040792504.1) or (WP_040792496.1 and WP_040792498.1 and WP_051133148.1) or (WP_040792496.1 and WP_040792502.1 and WP_040792504.1) or (WP_040792504.1 and WP_051133417.1 and WP_083874622.1)

53. L-lactate reversible transport via proton symport (periplasm)
   H+ [periplasm] + L-Lactate [periplasm] ⇌ H+ [cytosol] + L-Lactate [cytosol]
   Genes: WP_040791207.1

54. Manganese (Mn+2) transport in via proton symport (periplasm)
   H+ [periplasm] + Mn2+ [periplasm] → H+ [cytosol] + Mn2+ [cytosol]
   Genes: WP_040788720.1 and WP_040788884.1 and WP_051132858.1

55. Phosphatidate transport via ABC system (n-C12:0, periplasm)
   ATP [cytosol] + H2O [cytosol] + 1,2-didodecanoyl-sn-glycerol 3-phosphate [cytosol] → ADP [cytosol] + H+ [cytosol] + Phosphate [cytosol] + 1,2-didodecanoyl-sn-glycerol 3-phosphate [periplasm]
   Genes: WP_040787872.1 or WP_040793073.1

56. Phosphatidate transport via ABC system (n-C14:0, periplasm)
   ATP [cytosol] + H2O [cytosol] + 1,2-ditetradecanoyl-sn-glycerol 3-phosphate [cytosol] → ADP [cytosol] + H+ [cytosol] + Phosphate [cytosol] + 1,2-ditetradecanoyl-sn-glycerol 3-phosphate [periplasm]
   Genes: WP_040787872.1 or WP_040793073.1

57. Phosphatidate transport via ABC system (n-C16:0, periplasm)
   ATP [cytosol] + H2O [cytosol] + 1,2-dihexadecanoyl-sn-glycerol 3-phosphate [cytosol] → ADP [cytosol] + H+ [cytosol] + Phosphate [cytosol] + 1,2-dihexadecanoyl-sn-glycerol 3-phosphate [periplasm]
   Genes: WP_040787872.1 or WP_040793073.1

58. Phosphatidate transport via ABC system (n-C16:1, periplasm)
   ATP [cytosol] + H2O [cytosol] + 1,2-dihexadec-9-enoyl-sn-glycerol 3-phosphate [cytosol] → ADP [cytosol] + H+ [cytosol] + Phosphate [cytosol] + 1,2-dihexadec-9-enoyl-sn-glycerol 3-phosphate [periplasm]
   Genes: WP_040787872.1 or WP_040793073.1

59. Phosphatidate transport via ABC system (n-C18:0, periplasm)
   ATP [cytosol] + H2O [cytosol] + 1,2-dioctadecanoyl-sn-glycerol 3-phosphate [cytosol] → ADP [cytosol] + H+ [cytosol] + Phosphate [cytosol] + 1,2-dioctadecanoyl-sn-glycerol 3-phosphate [periplasm]
   Genes: WP_040787872.1 or WP_040793073.1

60. Phosphatidate transport via ABC system (n-C18:1, periplasm)
   ATP [cytosol] + H2O [cytosol] + 1,2-dioctadec-11-enoyl-sn-glycerol 3-phosphate [cytosol] → ADP [cytosol] + H+ [cytosol] + Phosphate [cytosol] + 1,2-dioctadec-11-enoyl-sn-glycerol 3-phosphate [periplasm]
   Genes: WP_040787872.1 or WP_040793073.1

61. Phosphatidylethanolamine transport via ABC system (n-C12:0, periplasm)
   ATP [cytosol] + H2O [cytosol] + Phosphatidylethanolamine (didodecanoyl, n-C12:0) [cytosol] → ADP [cytosol] + H+ [cytosol] + Phosphate [cytosol] + Phosphatidylethanolamine (didodecanoyl, n-C12:0) [periplasm]
   Genes: WP_040787872.1 or WP_040793073.1

62. Phosphatidylethanolamine transport via ABC system (n-C14:0, periplasm)
   ATP [cytosol] + H2O [cytosol] + Phosphatidylethanolamine (ditetradecanoyl, n-C14:0) [cytosol] → ADP [cytosol] + H+ [cytosol] + Phosphate [cytosol] + Phosphatidylethanolamine (ditetradecanoyl, n-C14:0) [periplasm]
   Genes: WP_040787872.1 or WP_040793073.1

63. Phosphatidylethanolamine transport via ABC system (n-C14:1, periplasm)
   ATP [cytosol] + H2O [cytosol] + Phosphatidylethanolamine (ditetradec-7-enoyl, n-C14:1) [cytosol] → ADP [cytosol] + H+ [cytosol] + Phosphate [cytosol] + Phosphatidylethanolamine (ditetradec-7-enoyl, n-C14:1) [periplasm]
   Genes: WP_040787872.1 or WP_040793073.1

64. Phosphatidylethanolamine transport via ABC system (n-C16:0, periplasm)
   ATP [cytosol] + H2O [cytosol] + Phosphatidylethanolamine (dihexadecanoyl, n-C16:0) [cytosol] → ADP [cytosol] + H+ [cytosol] + Phosphate [cytosol] + Phosphatidylethanolamine (dihexadecanoyl, n-C16:0) [periplasm]
   Genes: WP_040787872.1 or WP_040793073.1

65. Phosphatidylethanolamine transport via ABC system (n-C16:1, periplasm)
   ATP [cytosol] + H2O [cytosol] + Phosphatidylethanolamine (dihexadec-9enoyl, n-C16:1) [cytosol] → ADP [cytosol] + H+ [cytosol] + Phosphate [cytosol] + Phosphatidylethanolamine (dihexadec-9enoyl, n-C16:1) [periplasm]
   Genes: WP_040787872.1 or WP_040793073.1

66. Phosphatidylethanolamine transport via ABC system (n-C18:0, periplasm)
   ATP [cytosol] + H2O [cytosol] + Phosphatidylethanolamine (dioctadecanoyl, n-C18:0) [cytosol] → ADP [cytosol] + H+ [cytosol] + Phosphate [cytosol] + Phosphatidylethanolamine (dioctadecanoyl, n-C18:0) [periplasm]
   Genes: WP_040787872.1 or WP_040793073.1

67. Phosphatidylethanolamine transport via ABC system (n-C18:1, periplasm)
   ATP [cytosol] + H2O [cytosol] + Phosphatidylethanolamine (dioctadec-11-enoyl, n-C18:1) [cytosol] → ADP [cytosol] + H+ [cytosol] + Phosphate [cytosol] + Phosphatidylethanolamine (dioctadec-11-enoyl, n-C18:1) [periplasm]
   Genes: WP_040787872.1 or WP_040793073.1

68. Phosphatidylglycerol transport via ABC system (n-C12:0, periplasm)
   ATP [cytosol] + H2O [cytosol] + Phosphatidylglycerol (didodecanoyl, n-C12:0) [cytosol] → ADP [cytosol] + H+ [cytosol] + Phosphate [cytosol] + Phosphatidylglycerol (didodecanoyl, n-C12:0) [periplasm]
   Genes: WP_040787872.1 or WP_040793073.1

69. Phosphatidylglycerol transport via ABC system (n-C14:0, periplasm)
   ATP [cytosol] + H2O [cytosol] + Phosphatidylglycerol (ditetradecanoyl, n-C14:0) [cytosol] → ADP [cytosol] + H+ [cytosol] + Phosphate [cytosol] + Phosphatidylglycerol (ditetradecanoyl, n-C14:0) [periplasm]
   Genes: WP_040787872.1 or WP_040793073.1

70. Phosphatidylglycerol transport via ABC system (n-C14:1, periplasm)
   ATP [cytosol] + H2O [cytosol] + Phosphatidylglycerol (ditetradec-7-enoyl, n-C14:1) [cytosol] → ADP [cytosol] + H+ [cytosol] + Phosphate [cytosol] + Phosphatidylglycerol (ditetradec-7-enoyl, n-C14:1) [periplasm]
   Genes: WP_040787872.1 or WP_040793073.1

71. Phosphatidylglycerol transport via ABC system (n-C16:0, periplasm)
   ATP [cytosol] + H2O [cytosol] + Phosphatidylglycerol (dihexadecanoyl, n-C16:0) [cytosol] → ADP [cytosol] + H+ [cytosol] + Phosphate [cytosol] + Phosphatidylglycerol (dihexadecanoyl, n-C16:0) [periplasm]
   Genes: WP_040787872.1 or WP_040793073.1

72. Phosphatidylglycerol transport via ABC system (n-C16:1, periplasm)
   ATP [cytosol] + H2O [cytosol] + Phosphatidylglycerol (dihexadec-9-enoyl, n-C16:1) [cytosol] → ADP [cytosol] + H+ [cytosol] + Phosphate [cytosol] + Phosphatidylglycerol (dihexadec-9-enoyl, n-C16:1) [periplasm]
   Genes: WP_040787872.1 or WP_040793073.1

73. Phosphatidylglycerol transport via ABC system (n-C18:0, periplasm)
   ATP [cytosol] + H2O [cytosol] + Phosphatidylglycerol (dioctadecanoyl, n-C18:0) [cytosol] → ADP [cytosol] + H+ [cytosol] + Phosphate [cytosol] + Phosphatidylglycerol (dioctadecanoyl, n-C18:0) [periplasm]
   Genes: WP_040787872.1 or WP_040793073.1

74. Phosphatidylglycerol transport via ABC system (n-C18:1, periplasm)
   ATP [cytosol] + H2O [cytosol] + Phosphatidylglycerol (dioctadec-11-enoyl, n-C18:1) [cytosol] → ADP [cytosol] + H+ [cytosol] + Phosphate [cytosol] + Phosphatidylglycerol (dioctadec-11-enoyl, n-C18:1) [periplasm]
   Genes: WP_040787872.1 or WP_040793073.1

75. Protoheme transport via ABC system (periplasm), EC 3.6.3.41
   ATP [cytosol] + H2O [cytosol] + Protoheme [cytosol] → ADP [cytosol] + H+ [cytosol] + Phosphate [cytosol] + Protoheme [periplasm]

76. L-proline transport via ABC system (periplasm)
   ATP [cytosol] + H2O [cytosol] + L-Proline [periplasm] → ADP [cytosol] + H+ [cytosol] + Phosphate [cytosol] + L-Proline [cytosol]
   Genes: WP_040791898.1 and WP_040791997.1 and WP_085995222.1

77. L-proline reversible transport via proton symport (periplasm)
   H+ [periplasm] + L-Proline [periplasm] ⇌ H+ [cytosol] + L-Proline [cytosol]
   Genes: WP_083874537.1

78. Salmochelin S4 transport via ABC system periplasm
   ATP [cytosol] + H2O [cytosol] + Salmochelin-S4 [cytosol] → ADP [cytosol] + H+ [cytosol] + Phosphate [cytosol] + Salmochelin-S4 [periplasm]
   Genes: WP_040791830.1

79. Shikimate transport in via proton symport (periplasm)
   H+ [periplasm] + Shikimate [periplasm] → H+ [cytosol] + Shikimate [cytosol]
   Genes: WP_051133516.1

80. Sulfoacetate transport via ABC system (periplasm)
   ATP [cytosol] + H2O [cytosol] + Sulfoacetate [periplasm] → ADP [cytosol] + H+ [cytosol] + Phosphate [cytosol] + Sulfoacetate [cytosol]
   Genes: (WP_040789048.1 and WP_040792496.1 and WP_040792498.1) or (WP_040792496.1 and WP_040792498.1 and WP_040792504.1) or (WP_040792496.1 and WP_040792498.1 and WP_051133148.1)

81. D Tartrate facilitated transport periplasm
   D-tartrate [periplasm] ⇌ D-tartrate [cytosol]

82. Thymidine transport in via proton symport (periplasm)
   H+ [periplasm] + Thymidine [periplasm] ⇌ H+ [cytosol] + Thymidine [cytosol]

83. Uridine transport in via proton symport (periplasm)
   H+ [periplasm] + Uridine [periplasm] ⇌ H+ [cytosol] + Uridine [cytosol]

84. L-arabinose transport via proton symport (periplasm)
   L-Arabinose [periplasm] + H+ [periplasm] ⇌ L-Arabinose [cytosol] + H+ [cytosol]

85. L-arabinose transport via proton antiport (periplasm)
   L-Arabinose [cytosol] + H+ [periplasm] → H+ [cytosol] + L-Arabinose [periplasm]
   Genes: WP_051133668.1

86. Arsenate reversible transport via symport (periplasm)
   H+ [periplasm] + Arsenate [periplasm] ⇌ Arsenate [cytosol] + H+ [cytosol]

87. Arsenate transporter via sodium antiport (periplasm)
   Arsenate [cytosol] + Sodium [periplasm] → Sodium [cytosol] + Arsenate [periplasm]
   Genes: WP_040793575.1

88. D-arabinose transport via proton symport (periplasm)
   H+ [periplasm] + D Arabinose [periplasm] → H+ [cytosol] + D Arabinose [cytosol]

89. D-arabinose transport via proton antiport (periplasm)
   H+ [periplasm] + D Arabinose [cytosol] → H+ [cytosol] + D Arabinose [periplasm]
   Genes: WP_051133668.1

90. Lactose transport via proton aniport (periplasm)
   Lactose [cytosol] + H+ [periplasm] → H+ [cytosol] + Lactose [periplasm]
   Genes: WP_051133668.1

91. Lactose transport via proton symport (periplasm)
   H+ [periplasm] + Lactose [periplasm] ⇌ H+ [cytosol] + Lactose [cytosol]

92. L-lysine transport via ABC system (periplasm), EC 3.6.3.21
   ATP [cytosol] + H2O [cytosol] + L-Lysine [periplasm] → ADP [cytosol] + H+ [cytosol] + L-Lysine [cytosol] + Phosphate [cytosol]
   Genes: WP_040790719.1 and WP_083874310.1

93. L-lysine transport out via proton antiport (cytoplasm to periplasm)
   L-Lysine [cytosol] + H+ [periplasm] → H+ [cytosol] + L-Lysine [periplasm]
   Genes: WP_040788506.1

Genes: WP_040791643.1, WP_040793821.1, WP_051133668.1, WP_040790719.1, WP_083874310.1, WP_040793575.1, WP_051133725.1, WP_040789048.1, WP_040792496.1, WP_040792498.1, WP_040792504.1, WP_051133148.1, WP_051133417.1, WP_083874622.1, WP_040790141.1, WP_083874174.1, WP_040791898.1, WP_040791997.1, WP_085995222.1, WP_083874537.1, WP_083874172.1, WP_040792502.1, WP_051133233.1, WP_040791830.1, WP_040791207.1, WP_040788055.1, WP_040788056.1, WP_040793780.1, WP_051132749.1, WP_040789567.1, WP_040788506.1, WP_040788720.1, WP_040788884.1, WP_051132858.1, WP_040787872.1, WP_040793073.1, WP_051133516.1